Menaquinone biosynthesis in Mizugakiibacter sediminis

Class: Quinol/quinone metabolism. Proteins placed by automatic annotation (unreviewed entries).

Sub-pathway: menaquinol from 1,4-dihydroxy-2-naphthoate
Step 2 of 2: demethylmenaquinone methyltransferase (EC 2.1.1.163); 2-methoxy-6-polyprenyl-1,4-benzoquinol methylase (EC 2.1.1.201). Genes: ubiE (MBSD_n0110, A0A0K8QJ04)
  a 2-demethylmenaquinol + S-adenosyl-L-methionine = a menaquinol + S-adenosyl-L-homocysteine + H(+) [RHEA:42640]
  a 2-methoxy-6-(all-trans-polyprenyl)benzene-1,4-diol + S-adenosyl-L-methionine = a 5-methoxy-2-methyl-3-(all-trans-polyprenyl)benzene-1,4-diol + S-adenosyl-L-homocysteine + H(+) [RHEA:28286]
